# Nucleotide metabolism > pyrimidines > catabolism > cytidine deaminase

Organism: Pisum sativum
Source: MapMan bin assignment (PLAZA 5.0)

Genes assigned to this bin (2):
- Psat1g050280
- Psat7g020200

Identifier: 6.2.4.2
Parent bin: Nucleotide metabolism > pyrimidines > catabolism
